Glycine, serine and threonine metabolism - Candidatus Methylopumilus universalis
KEGG pathway muv00260
Organism: Candidatus Methylopumilus universalis (Prokaryotes > Bacteria > Betaproteobacteria > Methylopumilus)
Projected from a reference pathway through KEGG orthologs, so not all of it need apply to this organism.
Only part of this genome's gene assignments is listed here.
Class: Metabolism > Amino acid metabolism

Serine biosynthesis, glycerate-3P => serine (module M00020, partly present):
1) 3-Phospho-D-glycerate <=> 3-Phosphonooxypyruvate. Reaction R01513.
2) 3-Phosphonooxypyruvate <=> O-Phospho-L-serine. O-Phospho-L-serine + 2-Oxoglutarate <=> 3-Phosphonooxypyruvate + L-Glutamate (R04173, EC 2.6.1.52). Catalysed by phosphoserine aminotransferase: serC (FIT94_03145).
3) O-Phospho-L-serine => L-Serine. O-Phospho-L-serine + H2O <=> L-Serine + Orthophosphate (R00582, EC 3.1.3.3). Catalysed by phosphoserine phosphatase: serB (FIT94_01975).

Further reactions:
4-Phospho-L-aspartate => L-Aspartate 4-semialdehyde. L-Aspartate 4-semialdehyde + Orthophosphate + NADP+ <=> 4-Phospho-L-aspartate + NADPH + H+ (R02291, EC 1.2.1.11). Catalysed by aspartate-semialdehyde dehydrogenase: asd (FIT94_03075).
L-Serine => Pyruvate. L-Serine <=> Pyruvate + Ammonia (R00220, EC 4.3.1.19). Catalysed by threonine dehydratase: ilvA (FIT94_00435).
Dihydrolipoylprotein => Lipoylprotein. Dihydrolipoylprotein + NAD+ <=> Lipoylprotein + NADH + H+ (R03815, EC 1.8.1.4). Catalysed by dihydrolipoyl dehydrogenase: lpdA (FIT94_04410).
Glycine <=> L-2-Amino-3-oxobutanoic acid. Acetyl-CoA + Glycine <=> CoA + L-2-Amino-3-oxobutanoic acid (R00371, EC 2.3.1.29). Catalysed by glycine C-acetyltransferase: kbl (FIT94_02500).
L-Threonine => 2-Oxobutanoate. L-Threonine <=> 2-Oxobutanoate + Ammonia (R00996, EC 4.3.1.19). Catalysed by threonine dehydratase: ilvA.
L-Serine => Phosphatidylserine. CDP-diacylglycerol + L-Serine <=> CMP + Phosphatidylserine (R01800, EC 2.7.8.8). Catalysed by CDP-diacylglycerol---serine O-phosphatidyltransferase: pssA (FIT94_05225).

Other genes on the map:
gcvH (FIT94_00695): glycine cleavage system H protein [K02437]
